Organism: Streptomyces tsukubensis NRRL18488. Proteins placed by automatic annotation (unreviewed entries).

Member: thymidylate synthase (FAD) (EC 2.1.1.148). Genes: thyX (STSU_008225, I2N7D6)
  dUMP + (6R)-5,10-methylene-5,6,7,8-tetrahydrofolate + NADPH + H(+) = dTMP + (6S)-5,6,7,8-tetrahydrofolate + NADP(+) [RHEA:29043]

Pathway: dTTP biosynthesis (pyrimidine metabolism) in Streptomyces tsukubensis NRRL18488.
